Organism: Ovis aries

Ligands in cell-cell communication lists:
1. LRRC4: listed by ConnectomeDB2025; inferred from the human pair; PMID 17973922

Receptor: NTNG2